Sucrose metabolism in Ilyobacter polytropus DSM 2926

Class: Glycan biosynthesis. Proteins placed by automatic annotation (unreviewed entries).

Other members. Genes: Ilyop_2273 (E3HCX8)
